A KEGG organism pathway
Organism: Candidatus Nanopelagicus hibericus (Prokaryotes > Bacteria > Actinomycetota > Nanopelagicus)
Projected from a reference pathway through KEGG orthologs, so not all of it need apply to this organism.
Only part of this genome's gene assignments is listed here.

[Reactions]
  D-Ribulose 5-phosphate + Formaldehyde <=> D-arabino-Hex-3-ulose 6-phosphate (R05338, EC 4.1.2.43). Catalysed by 3-hexulose-6-phosphate synthase: B1s21160_01650.
  D-Fructose 6-phosphate => D-Fructose 1,6-bisphosphate. ATP + D-Fructose 6-phosphate <=> ADP + D-Fructose 1,6-bisphosphate (R00756, EC 2.7.1.11). Catalysed by ATP-dependent phosphofructokinase / diphosphate-dependent phosphofructokinase: B1s21160_03865.
  D-Fructose 1,6-bisphosphate <=> D-Glyceraldehyde 3-phosphate. D-Fructose 1,6-bisphosphate <=> Glycerone phosphate + D-Glyceraldehyde 3-phosphate (R01068, EC 4.1.2.13). Catalysed by fructose-bisphosphate aldolase, class I: B1s21160_02775.
  2-Dehydro-3-deoxy-6-phospho-D-gluconate <=> D-Glyceraldehyde 3-phosphate + Pyruvate (R05605, EC 4.1.2.14). Catalysed by 2-dehydro-3-deoxyphosphogluconate aldolase / (4S)-4-hydroxy-2-oxoglutarate aldolase: B1s21160_01685.
  D-Fructose 6-phosphate <=> D-Fructose 1,6-bisphosphate. Diphosphate + D-Fructose 6-phosphate <=> Orthophosphate + D-Fructose 1,6-bisphosphate (R00764, EC 2.7.1.90). Catalysed by ATP-dependent phosphofructokinase / diphosphate-dependent phosphofructokinase: B1s21160_03865.
  D-Fructose 1,6-bisphosphate => D-Fructose 6-phosphate. D-Fructose 1,6-bisphosphate + H2O <=> D-Fructose 6-phosphate + Orthophosphate (R00762, EC 3.1.3.11). Catalysed by fructose-1,6-bisphosphatase II: B1s21160_04830.
  2-Deoxy-D-ribose 5-phosphate <=> D-Glyceraldehyde 3-phosphate. 2-Deoxy-D-ribose 5-phosphate <=> D-Glyceraldehyde 3-phosphate + Acetaldehyde (R01066, EC 4.1.2.4). Catalysed by deoxyribose-phosphate aldolase: B1s21160_00990.

The pathway described above: Pentose phosphate pathway - Candidatus Nanopelagicus hibericus
KEGG pathway nhi00030
Class: Metabolism > Carbohydrate metabolism
